Vesicle trafficking > post-Golgi trafficking > vesicle tethering > RAB-GTPase activities > H-class RAB GTPase
Glycine max, MapMan bin assignment (PLAZA 5.0)

Identifier: 22.3.4.1.8
Parent bin: Vesicle trafficking > post-Golgi trafficking > vesicle tethering > RAB-GTPase activities

Genes assigned to this bin (9):
Glyma.01G202400, LOC100527651, LOC100790511, LOC100794537, LOC100794989, LOC100795325, LOC100799871, LOC100809676, LOC100813513
